Glutathione biosynthesis in Phoenicopterus ruber ruber

Class: Sulfur metabolism. Proteins placed by automatic annotation (unreviewed entries).

Sub-pathway: glutathione from L-cysteine and L-glutamate
Step 1 of 2: glutamate--cysteine ligase (EC 6.3.2.2). Genes: N337_05107 (A0A091V4F5)
  L-cysteine + L-glutamate + ATP = gamma-L-glutamyl-L-cysteine + ADP + phosphate + H(+) [RHEA:13285]
Step 2 of 2: glutathione synthase (EC 6.3.2.3). Genes: N337_06732 (A0A091VIS0)
  gamma-L-glutamyl-L-cysteine + glycine + ATP = glutathione + ADP + phosphate + H(+) [RHEA:13557]
  gamma-L-glutamyl-(2S)-2-aminobutanoate + glycine + ATP = ophthalmate + ADP + phosphate + H(+) [RHEA:72075]
